Organism: Oropetium thomaeum
Source: MapMan bin assignment (PLAZA 5.0)

TRNA/rRNA cytidine acetyltransferase (1):
Ot_Chr3_g23919

MapMan bin: RNA processing > RNA modification > acetylation
Identifier: 16.5.9
Parent bin: RNA processing > RNA modification
Child terms with annotated genes: RNA processing > RNA modification > acetylation > tRNA/rRNA cytidine acetyltransferase (1)
